MapMan bin: Protein biosynthesis > organelle machinery > mitochondrial ribosome > mitochondrial ribosome-associated proteins > regulatory protein (PNM1)
Species: Dioscorea dumetorum
Database: MapMan bin assignment (PLAZA 5.0)
Identifier: 17.7.1.3.1
Parent bin: Protein biosynthesis > organelle machinery > mitochondrial ribosome > mitochondrial ribosome-associated proteins

Genes assigned to this bin (2):
- DDU791G0023
- DDU801G0124
